Glutathione metabolism in Jannaschia pohangensis

Class: Sulfur metabolism. Proteins placed by automatic annotation (unreviewed entries).

Member: glutathione gamma-glutamate hydrolase (EC 3.4.19.13); gamma-glutamyltransferase (EC 2.3.2.2). Genes: SAMN04488095_3283 (A0A1I3T3I3)
  an S-substituted glutathione + H2O = an S-substituted L-cysteinylglycine + L-glutamate [RHEA:59468]
  glutathione + H2O = L-cysteinylglycine + L-glutamate [RHEA:28807]
  an N-terminal (5-L-glutamyl)-[peptide] + an alpha-amino acid = 5-L-glutamyl amino acid + an N-terminal L-alpha-aminoacyl-[peptide] [RHEA:23904]
